# Aminobenzoate degradation - Zobellia laminariae
KEGG pathway zla00627
Organism: Zobellia laminariae (Prokaryotes > Bacteria > Bacteroidota > Zobellia)
The steps and any description are KEGG's general ones. This genome's genes are matched to them by orthology.
Only part of this genome's gene assignments is listed here.
Class: Metabolism > Xenobiotics biodegradation and metabolism

Reactions:
* Benzamide => Benzoate. Benzamide + H2O <=> Benzoate + Ammonia (R05590, EC 3.5.1.4). Catalysed by amidase: Q5W13_06270.
